L-proline degradation into L-glutamate in Hufsiella arboris

Class: Amino-acid degradation. Proteins placed by automatic annotation (unreviewed entries).

Sub-pathway: L-glutamate from L-proline
Step 2 of 2: L-glutamate gamma-semialdehyde dehydrogenase (EC 1.2.1.88). Genes: pruA (GS399_17265, A0A7K1YDP9)
  L-glutamate 5-semialdehyde + NAD(+) + H2O = L-glutamate + NADH + 2 H(+) [RHEA:30235]
